Nucleotide metabolism > deoxynucleotides > biosynthesis > thymidylate synthase
Carica papaya, MapMan bin assignment (PLAZA 5.0)

Identifier: 6.3.1.2
Parent bin: Nucleotide metabolism > deoxynucleotides > biosynthesis

Genes assigned to this bin (1):
- Cpa.g.sc106.15
